# Autophagy - other - Blastomyces gilchristii
KEGG pathway bgh04136
Organism: Blastomyces gilchristii (Eukaryotes > Fungi > Ascomycetes > Eurotiomycetes)
Derived from the reference map by orthology, which does not show that the pathway is active here.
Class: Cellular Processes > Transport and catabolism

Interactions and regulation (reference wiring, genes placed by orthology):
Key: -> activation, -| inhibition, => induced expression, =| repressed expression, --- binding, -+- dissociation, ..> indirect effect, -/- lost interaction, ... state change.
BDBG_00422 [RAPTOR] --- BDBG_07074 [MTOR]
BDBG_07074 [MTOR] --- BDBG_02369 [MLST8]
the complex of BDBG_00422 [RAPTOR] + BDBG_07074 [MTOR] + BDBG_02369 [MLST8] -| the complex of BDBG_00566 [ULK2] + BDBG_02139 [ATG13] + BDBG_06273 [ATG11] + BDBG_03724 [ATG101] (phosphorylation)
the complex of BDBG_00422 [RAPTOR] + BDBG_07074 [MTOR] + BDBG_02369 [MLST8] -> BDBG_04412 [IGBP1]
BDBG_04412 [IGBP1] -> BDBG_07907 [PPP2C]
BDBG_07907 [PPP2C] -| the complex of BDBG_00566 [ULK2] + BDBG_02139 [ATG13] + BDBG_06273 [ATG11] + BDBG_03724 [ATG101] (dephosphorylation)
BDBG_00566 [ULK2] -> BDBG_02139 [ATG13]
BDBG_02139 [ATG13] --- BDBG_03724 [ATG101]; BDBG_06273 [ATG11]
BDBG_06273 [ATG11] --- BDBG_03724 [ATG101]
BDBG_01155 [PIK3C3] -> 1-Phosphatidyl-D-myo-inositol (phosphorylation)
BDBG_01732 [ATG10L] -> BDBG_02169 [ATG12]
BDBG_07291 [ATG5] --- BDBG_02169 [ATG12]
the complex of BDBG_02169 [ATG12] + BDBG_07291 [ATG5] -> BDBG_06054 [GABARAP] (indirect effect)
the complex of BDBG_02169 [ATG12] + BDBG_07291 [ATG5] -> BDBG_03737 [ATG3]
BDBG_03737 [ATG3] -> BDBG_06054 [GABARAP]
BDBG_05064 [ATG4] -> BDBG_06054 [GABARAP]
BDBG_05064 [ATG4] -| the complex of BDBG_06054 [GABARAP] + Phosphatidylethanolamine
BDBG_09495 [ATG7] -> BDBG_02169 [ATG12]; BDBG_06054 [GABARAP]

Genes:
BDBG_00422: regulatory associated protein-mTOR [K07204]
BDBG_07074: FKBP12-rapamycin complex-associated protein [K07203; EC 2.7.11.1]
BDBG_02369: G protein beta subunit-like [K08266]
BDBG_00566: ULK/ULK protein kinase [K08269; EC 2.7.11.1]
BDBG_02139: autophagy protein Atg13 [K08331]
BDBG_03724: DUF1649 domain-containing protein [K19730]
BDBG_06273: Atg11p [K08330]
BDBG_04412: TOR signaling pathway regulator TapA [K17606]
BDBG_07907: serine/threonine-protein phosphatase PP2A catalytic subunit [K04382; EC 3.1.3.16]
BDBG_00360: autophagy protein Apg9 [K17907]
BDBG_03631: autophagy-like protein 2 [K17906]
BDBG_01007: autophagy-like protein 18 [K17908]
BDBG_04207: beclin 1 [K08334]
BDBG_01155: phosphatidylinositol 3-kinase [K00914; EC 2.7.1.137]
BDBG_06522: VPS15 protein kinase [K08333; EC 2.7.11.1]
BDBG_02169: autophagy-like protein 12 [K08336]
BDBG_07291: autophagy protein 5 [K08339]
BDBG_09495: ubiquitin-like modifier-activating enzyme ATG7 [K08337]
BDBG_01732: uncharacterized protein [K17888]
BDBG_03737: autophagy-like protein 3 [K08343]
BDBG_06054: autophagy-like protein 8 [K08341]
BDBG_05064: autophagy-like protein 4 [K08342; EC 3.4.22.-]
